A KEGG organism pathway
Organism: Streptomyces phytohabitans (Prokaryotes > Bacteria > Actinomycetota > Streptomyces)
Projected from a reference pathway through KEGG orthologs, so not all of it need apply to this organism.
Only part of this genome's gene assignments is listed here.

## Reaction sequence 1 (genes listed for only part of it)
1) Pyruvate => (S)-2-Acetolactate. (S)-2-Acetolactate + CO2 <=> 2 Pyruvate (R00226, EC 2.2.1.6). Catalysed by acetolactate synthase I/II/III large subunit: ABXR15_02325; acetolactate synthase I/III small subunit: ilvN (ABXR15_06355).
2) (S)-2-Acetolactate <=> 3-Hydroxy-3-methyl-2-oxobutanoic acid (R05071, EC 1.1.1.86). Catalysed by ketol-acid reductoisomerase: ilvC (ABXR15_06350).
3) 3-Hydroxy-3-methyl-2-oxobutanoic acid <=> (R)-2,3-Dihydroxy-3-methylbutanoate. (R)-2,3-Dihydroxy-3-methylbutanoate + NADP+ <=> 3-Hydroxy-3-methyl-2-oxobutanoic acid + NADPH + H+ (R04440, EC 1.1.1.86). Catalysed by ketol-acid reductoisomerase: ilvC.
  Alternative to steps 2-3: (S)-2-Acetolactate => (R)-2,3-Dihydroxy-3-methylbutanoate. (R)-2,3-Dihydroxy-3-methylbutanoate + NADP+ <=> (S)-2-Acetolactate + NADPH + H+ (R04439, EC 1.1.1.86). Catalysed by ketol-acid reductoisomerase: ilvC.
4) (R)-2,3-Dihydroxy-3-methylbutanoate => 3-Methyl-2-oxobutanoic acid. (R)-2,3-Dihydroxy-3-methylbutanoate <=> 3-Methyl-2-oxobutanoic acid + H2O (R04441, EC 4.2.1.9). Catalysed by dihydroxy-acid dehydratase: ilvD (ABXR15_10730).
5) 3-Methyl-2-oxobutanoic acid => L-Valine. Reaction R01214.
6) New starting compound: 2-Oxobutanoate => (S)-2-Aceto-2-hydroxybutanoate. Pyruvate + 2-Oxobutanoate <=> (S)-2-Aceto-2-hydroxybutanoate + CO2 (R08648, EC 2.2.1.6). Catalysed by acetolactate synthase I/II/III large subunit: ABXR15_02325; acetolactate synthase I/III small subunit: ilvN.
7) (S)-2-Aceto-2-hydroxybutanoate <=> (R)-3-Hydroxy-3-methyl-2-oxopentanoate (R05069, EC 1.1.1.86). Catalysed by ketol-acid reductoisomerase: ilvC.
8) (R)-3-Hydroxy-3-methyl-2-oxopentanoate <=> (R)-2,3-Dihydroxy-3-methylpentanoate. (R)-2,3-Dihydroxy-3-methylpentanoate + NADP+ <=> (R)-3-Hydroxy-3-methyl-2-oxopentanoate + NADPH + H+ (R05068, EC 1.1.1.86). Catalysed by ketol-acid reductoisomerase: ilvC.
9) (R)-2,3-Dihydroxy-3-methylpentanoate => (S)-3-Methyl-2-oxopentanoic acid. (R)-2,3-Dihydroxy-3-methylpentanoate <=> (S)-3-Methyl-2-oxopentanoic acid + H2O (R05070, EC 4.2.1.9). Catalysed by dihydroxy-acid dehydratase: ilvD.
10) (S)-3-Methyl-2-oxopentanoic acid => L-Isoleucine. Reaction R02199.

## Reaction sequence 2 (genes listed for only part of it)
1) 3-Methyl-2-oxobutanoic acid + Acetyl-CoA => alpha-Isopropylmalate. Reaction R01213.
2) alpha-Isopropylmalate <=> (2R,3S)-3-Isopropylmalate. alpha-Isopropylmalate <=> 2-Isopropylmaleate + H2O (R03968, EC 4.2.1.33). Catalysed by 3-isopropylmalate/(R)-2-methylmalate dehydratase large subunit: leuC (ABXR15_04850), leuC (ABXR15_06185); 3-isopropylmalate/(R)-2-methylmalate dehydratase small subunit: leuD (ABXR15_06180). Then: (2R,3S)-3-Isopropylmalate <=> 2-Isopropylmaleate + H2O (R04001, EC 4.2.1.33). Catalysed by 3-isopropylmalate/(R)-2-methylmalate dehydratase large subunit: leuC; 3-isopropylmalate/(R)-2-methylmalate dehydratase small subunit: leuD.
3) (2R,3S)-3-Isopropylmalate => 4-Methyl-2-oxopentanoate. Reaction R04426 then R01652.

## Further reactions
  (R)-2-Methylmalate => 2-Methylmaleate. (R)-2-Methylmalate <=> 2-Methylmaleate + H2O (R03896, EC 4.2.1.35). Catalysed by 3-isopropylmalate/(R)-2-methylmalate dehydratase large subunit: leuC; 3-isopropylmalate/(R)-2-methylmalate dehydratase small subunit: leuD.
  2-Methylmaleate => D-erythro-3-Methylmalate. 2-Methylmaleate + H2O <=> D-erythro-3-Methylmalate (R03898, EC 4.2.1.35). Catalysed by 3-isopropylmalate/(R)-2-methylmalate dehydratase large subunit: leuC; 3-isopropylmalate/(R)-2-methylmalate dehydratase small subunit: leuD.
  3-Methyl-2-oxobutanoic acid <=> L-Valine. L-Valine + Pyruvate <=> 3-Methyl-2-oxobutanoic acid + L-Alanine (R01215, EC 2.6.1.66). Catalysed by alanine-synthesizing transaminase: ABXR15_08385.

The pathway described above: Valine, leucine and isoleucine biosynthesis - Streptomyces phytohabitans
KEGG pathway spih00290
Class: Metabolism > Amino acid metabolism

## Modules complete in this genome
  Valine/isoleucine biosynthesis, pyruvate => valine / 2-oxobutanoate => isoleucine (M00019)
  Isoleucine biosynthesis, threonine => 2-oxobutanoate => isoleucine (M00570)
  Leucine biosynthesis, 2-oxoisovalerate => 2-oxoisocaproate (M00432)
